# Cytoskeleton organisation > microtubular network > Kinesin microtubule-based motor protein activities > motor protein (Kinesin-5)

Organism: Oryza alta
Source: MapMan bin assignment (PLAZA 5.0)

Genes assigned to this bin (6):
- GWHGAZTO001814
- GWHGAZTO023384
- GWHGAZTO032469
- GWHGAZTO049761
- GWHGAZTO081521
- GWHGAZTO096333

Identifier: 20.1.3.4
Parent bin: Cytoskeleton organisation > microtubular network > Kinesin microtubule-based motor protein activities
